Organism: Hordeum vulgare
Source: MapMan bin assignment (PLAZA 5.0)

Oxygenase (1):
Horvu_MOREX_7H01G513600

Kinase (1):
Horvu_MOREX_6H01G081000

Multifunctional pyrophosphorylase (2):
Horvu_MOREX_5H01G255200, Horvu_MOREX_7H01G580200

MapMan bin: Carbohydrate metabolism > nucleotide sugar biosynthesis > UDP-D-glucuronic acid biosynthesis > myo-inositol oxidation pathway (MIOP)
Identifier: 3.13.3.2
Parent bin: Carbohydrate metabolism > nucleotide sugar biosynthesis > UDP-D-glucuronic acid biosynthesis
Child terms with annotated genes: Carbohydrate metabolism > nucleotide sugar biosynthesis > UDP-D-glucuronic acid biosynthesis > myo-inositol oxidation pathway (MIOP) > myo-inositol oxygenase (1); Carbohydrate metabolism > nucleotide sugar biosynthesis > UDP-D-glucuronic acid biosynthesis > myo-inositol oxidation pathway (MIOP) > D-glucuronic acid kinase (1); Carbohydrate metabolism > nucleotide sugar biosynthesis > UDP-D-glucuronic acid biosynthesis > myo-inositol oxidation pathway (MIOP) > multifunctional UDP-monosaccharide pyrophosphorylase (2)
